Organism: Tangfeifania diversioriginum. Proteins placed by automatic annotation (unreviewed entries).

Sub-pathway: sn-glycerol 3-phosphate from glycerol
Step 1 of 1: glycerol kinase (EC 2.7.1.30). Genes: glpK (SAMN05444280_10151, A0A1M6A3P4)
  glycerol + ATP = sn-glycerol 3-phosphate + ADP + H(+) [RHEA:21644]

Pathway: glycerol degradation via glycerol kinase pathway (polyol metabolism) in Tangfeifania diversioriginum.
